Menaquinone biosynthesis in Mycobacterium talmoniae

Class: Quinol/quinone metabolism. Proteins placed by automatic annotation (unreviewed entries).

Sub-pathway: menaquinol from 1,4-dihydroxy-2-naphthoate
Step 1 of 2: 1,4-dihydroxy-2-naphthoate polyprenyltransferase (EC 2.5.1.74). Genes: menA (BKN37_26045, A0A1S1MPW1)
  an all-trans-polyprenyl diphosphate + 1,4-dihydroxy-2-naphthoate + H(+) = a 2-demethylmenaquinol + CO2 + diphosphate [RHEA:26478]
Step 2 of 2: demethylmenaquinone methyltransferase (EC 2.1.1.163). Genes: menG (BKN37_13775, A0A1S1NIK4)
  a 2-demethylmenaquinol + S-adenosyl-L-methionine = a menaquinol + S-adenosyl-L-homocysteine + H(+) [RHEA:42640]

Not placed at a step:
Member: 2-succinyl-5-enolpyruvyl-6-hydroxy-3-cyclohexene-1-carboxylic-acid synthase (EC 2.2.1.9). Genes: menD (BKN37_13720, A0A1S1NDI6)
  isochorismate + 2-oxoglutarate + H(+) = 5-enolpyruvoyl-6-hydroxy-2-succinyl-cyclohex-3-ene-1-carboxylate + CO2 [RHEA:25593]
Member: 1,4-dihydroxy-2-naphthoyl-CoA synthase (EC 4.1.3.36). Genes: menB (BKN37_24885, A0A1S1MYC2), menB (BKN37_11545, A0A1S1NJI6)
  2-succinylbenzoyl-CoA + H(+) = 1,4-dihydroxy-2-naphthoyl-CoA + H2O [RHEA:26562]
